A KEGG organism pathway
Organism: Moschus berezovskii (Chinese forest musk deer) (Eukaryotes > Animals > Mammals > Artiodactyla)
Genes are placed on KEGG's reference pathway by orthology. The organism may not use every step.

[Interactions and regulation (reference wiring, genes placed by orthology)]
  STK11 activates PRKAA2/PRKAA1.
  PRKAA2/PRKAA1 activates the complex of TSC2 + TSC1.
  The complex of TSC2 + TSC1 inhibits RHEB/129550533 [RHEB].
  RHEB/129550533 [RHEB] activates the complex of RPTOR + MTOR + MLST8.
  The complex of RPTOR + MTOR + MLST8 inhibits EIF4EBP1 by phosphorylation.
  EIF4EBP1 inhibits EIF4E2 group (EIF4E2, EIF4E1B, EIF4E, 129555980 [EIF4E], 129558417 [EIF4E]).
  AMP activates PRKAA2/PRKAA1.
  DDIT4 indirectly activates the complex of TSC2 + TSC1.
  MTOR activates RPS6KB1/RPS6KB2 by phosphorylation.
  RPS6KB1/RPS6KB2 activates EIF4B and RPS6/129551411 [RP-S6e] by phosphorylation.
  EGF group (EGF, TGFA, EREG, AREG, FGF1, FGF2, FGF16, FGF6, FGF3, FGF4, FGF20, FGF18, FGF10, FGF8, FGF9, FGF17, FGF22, FGF5, FGF7, FGF19, FGF21, FGF23, NGF, BDNF, NTF3, NTF4, INS, IGF1, IGF2, PDGFA, PDGFB, PDGFC, PDGFD, CSF1, KITLG, FLT3LG, VEGFA, VEGFB, PGF, VEGFC, VEGFD, HGF, ANGPT1, ANGPT2, ANGPT4, EFNA4, EFNA3, EFNA1, EFNA5, EFNA2, GDNF, NRTN, ARTN, PSPN) activates EGFR group (EGFR, ERBB2, ERBB3, ERBB4, FGFR1, FGFR2, FGFR3, FGFR4, NGFR, NTRK1, NTRK2, INSR, IGF1R, PDGFRA, PDGFRB, CSF1R, KIT, FLT3, FLT1, FLT4, KDR, MET, TEK, EPHA2, RET).
  EGFR group activates GRB2 and IRS1.
  GRB2 activates SOS1/SOS2.
  SOS1/SOS2 activates HRAS/KRAS/NRAS.
  HRAS/KRAS/NRAS activates RAF1 and PIK3CB group (PIK3CB, PIK3CD, PIK3R3, PIK3R1, PIK3R2).
  RAF1 activates MAP2K1/MAP2K2 by phosphorylation.
  MAP2K1/MAP2K2 activates MAPK1/MAPK3 by phosphorylation.
  PIK3CB group activates Phosphatidylinositol-3,4,5-trisphosphate.
  Phosphatidylinositol-3,4,5-trisphosphate activates PDPK1 and AKT2/AKT1/AKT3.
  PDPK1 activates RPS6KB1/RPS6KB2, PRKCA, PKN1/PKN2/PKN3, SGK1/SGK2/SGK3 and AKT2/AKT1/AKT3 by phosphorylation.
  AKT2/AKT1/AKT3 activates NOS3, CREB1 group (CREB1, ATF2, ATF4, CREB3L4, CREB3L2, CREB3L1, CREB3, CREB3L3, CREB5, ATF6B, 129540547 [ATF4]), IKBKG/CHUK/IKBKB and MDM2 by phosphorylation.
  AKT2/AKT1/AKT3 inhibits RAF1, GSK3B, CDKN1A, CDKN1B, FOXO3, BAD, CASP9, the complex of TSC2 + TSC1 and NR4A1 by phosphorylation.
  AKT2/AKT1/AKT3 is linked to BRCA1 (relation type not given).
  GSK3B inhibits GYS2/GYS1, MYC and CCND1 by phosphorylation.
  CDKN1B inhibits the complex of CDK2 group (CDK2, CDK4, CDK6, 129551017 [CDK2], 129562125 [CDK2]) + CCND1 group (CCND1, CCND2, CCND3, CCNE1, CCNE2).
  CDKN1A inhibits the complex of CDK2 group + CCND1 group.
  BAD inhibits BCL2L1/129538419 [BCL2L1] and BCL2.
  FOXO3 induces expression of CDKN1B, RBL2, PCK1/PCK2, G6PC2/G6PC1/G6PC3 and FASLG.
  NR4A1 inhibits RXRA and BCL2.
  IKBKG/CHUK/IKBKB indirectly activates NFKB1/RELA.
  NFKB1/RELA induces expression of BCL2L1/129538419 [BCL2L1] and MYB.
  CREB1 group induces expression of BCL2 and MCL1.
  MDM2 inhibits TP53.
  IRS1 activates PIK3CB group.
  TLR2/TLR4 activates RAC1/129539810 [RAC1]/129554914 [RAC1].
  RAC1/129539810 [RAC1]/129554914 [RAC1] activates PIK3CB group.
  PPP2CB group (PPP2CB, PPP2CA, PPP2R1A, PPP2R1B, PPP2R2A, PPP2R2B, PPP2R2C, PPP2R3A, PPP2R3C, PPP2R3B, PPP2R5D, PPP2R5B, PPP2R5C, PPP2R5A, PPP2R5E, 129539208 [PPP2C], 129564222 [PPP2C], 129563803 [PPP2R1], 129563804 [PPP2R1], 129542474 [PPP2R2]) inhibits AKT2/AKT1/AKT3 by dephosphorylation.
  GH1 group (GH1, OSM, IL2, IL4, IL7, EPO, CSF3, 129543303 [PRL], 129543305 [PRL], 129543400 [PRL], 129543410 [PRL], 129543476 [PRL], 129558732 [IL3], 129557109 [IFNA], 129557111 [IFNA], 129557266 [IFNA], 129557270 [IFNA], 129557271 [IFNA], 129557272 [IFNA], 129557274 [IFNA], 129557279 [IFNA], 129557285 [IFNA], 129557286 [IFNA], 129557110 [IFNB], 129557288 [IFNB], 129557307 [IFNB], 129557308 [IFNB]) activates the complex of GHR group (GHR, PRLR, OSMR, IL2RA, IL2RB, IL2RG, IL3RA, IL6R, IL4R, IL7R, IFNAR2, EPOR, CSF3R, 129536097 [IL2RB]) + JAK1/JAK2/JAK3.
  The complex of CD19 + PIK3AP1 activates PIK3CB group.
  SYK activates CD19 by phosphorylation.
  JAK1/JAK2/JAK3 activates PIK3CB group.
  THEM4 inhibits AKT2/AKT1/AKT3.
  VWF group (VWF, THBS1, THBS3, COMP, THBS2, THBS4, LAMC1, LAMB1, LAMA1, LAMA2, FN1, COL1A1, COL1A2, COL2A1, COL4A4, COL4A3, COL4A2, COL4A1, COL4A6, COL4A5, COL6A3, COL6A2, COL6A1, COL6A6, COL6A5, COL9A2, COL9A1, COL9A3, LAMA3, LAMA5, LAMA4, LAMB2, LAMB3, LAMB4, LAMC2, LAMC3, CHAD, RELN, SPP1, VTN, TNXB, TNR, TNN, TNC, IBSP, 129547527 [LAMB2]) activates the complex of ITGA2B group (ITGA2B, ITGA1, ITGA2, ITGA3, ITGA4, ITGA5, ITGA6, ITGAV, ITGA7, ITGA8, ITGA9, ITGA10, ITGA11) + ITGB1 group (ITGB1, ITGB3, ITGB4, ITGB5, ITGB6, ITGB7, ITGB8) + PTK2.
  PTK2 activates PIK3CB group.
  MAGI1/MAGI2 activates PTEN.
  PTEN inhibits Phosphatidylinositol-3,4,5-trisphosphate by dephosphorylation.
  The complex of HSP90AB1 group (HSP90AB1, HSP90AA1, HSP90B1, 129535215 [HSP90A], 129549628 [HSP90A], 129550661 [HSP90A]) + CDC37 activates AKT2/AKT1/AKT3.
  CRTC2/129560523 [CRTC2] activates AKT2/AKT1/AKT3 by phosphorylation.
  PHLPP2/PHLPP1 inhibits AKT2/AKT1/AKT3 by dephosphorylation.
  TCL1A activates AKT2/AKT1/AKT3.
  YWHAQ group (YWHAQ, YWHAZ, YWHAB, YWHAE, YWHAH, YWHAG, 129535078 [YWHAB_Q_Z], 129536624 [YWHAB_Q_Z], 129551009 [YWHAB_Q_Z], 129555231 [YWHAB_Q_Z]) inhibits FOXO3 and BAD.
  The complex of GNB1 group (GNB1, GNB2, GNB3, GNB5, GNG3, GNG4, GNG14, GNGT1) + F2R group (F2R, CHRM1, CHRM2, LPAR1, LPAR2, LPAR3, LPAR4, LPAR5, LPAR6) activates PIK3CG/PIK3R6/PIK3R5.
  PIK3CG/PIK3R6/PIK3R5 activates Phosphatidylinositol-3,4,5-trisphosphate.

[Genes]
  FGF16 (129534906): fibroblast growth factor 16 [K04358]
  LPAR4 (129534915): lysophosphatidic acid receptor 4 [K04275]
  129535078: 14-3-3 protein zeta/delta-like [K16197]
  129535215: LOW QUALITY PROTEIN: heat shock protein HSP 90-alpha-like [K04079]
  VWF (129535668): von Willebrand factor [K03900]
  LPAR5 (129535685): lysophosphatidic acid receptor 5 [K08390]
  ERBB3 (129535701): receptor tyrosine-protein kinase erbB-3 [K05084; EC 2.7.10.1]
  ITGA7 (129535732): integrin alpha-7 isoform X1 [K06583]
  NR4A1 (129535747): nuclear receptor subfamily 4 group A member 1 [K04465]
  MDM2 (129535751): E3 ubiquitin-protein ligase Mdm2 isoform X1 [K06643; EC 2.3.2.27]
  KITLG (129535752): kit ligand isoform X1 [K05461]
  ITGA5 (129535852): integrin alpha-5 [K06484]
  IGF1 (129535856): insulin-like growth factor I isoform X1 [K05459]
  129536097: interleukin-2 receptor subunit beta-like [K05069]
  COL2A1 (129536162): collagen alpha-1(II) chain [K19719]
  PDGFB (129536369): platelet-derived growth factor subunit B [K17386]
  CCND2 (129536390): G1/S-specific cyclin-D2 [K10151]
  NTF3 (129536400): neurotrophin-3 isoform X1 [K04356]
  CDK4 (129536501): cyclin-dependent kinase 4 [K02089; EC 2.7.11.22]
  FGF23 (129536537): fibroblast growth factor 23 [K22428]
  GNB3 (129536555): guanine nucleotide-binding protein G(I)/G(S)/G(T) subunit beta-3 [K07825]
  129536624: 14-3-3 protein zeta/delta-like [K16197]
  GYS2 (129536627): glycogen [starch] synthase, liver [K00693; EC 2.4.1.11]
  ATF4 (129536687): cyclic AMP-dependent transcription factor ATF-4 [K04374]
  VTN (129536806): vitronectin [K06251]
  CDKN1B (129536837): cyclin-dependent kinase inhibitor 1B [K06624]
  CDK2 (129536910): cyclin-dependent kinase 2 isoform X1 [K02206; EC 2.7.11.22]
  FGF6 (129537016): fibroblast growth factor 6 isoform X1 [K04358]
  IL2RB (129537055): interleukin-2 receptor subunit beta [K05069]
  EIF4B (129537152): eukaryotic translation initiation factor 4B isoform X1 [K03258]
  KRAS (129537164): GTPase KRas isoform X1 [K07827]
  ITGB7 (129537242): LOW QUALITY PROTEIN: integrin beta-7 [K06590]
  HSP90B1 (129537273): endoplasmin [K09487]
  CSF3 (129537423): granulocyte colony-stimulating factor isoform X1 [K05423]
  ATF2 (129537505): cyclic AMP-dependent transcription factor ATF-2 isoform X1 [K04450]
  IRS1 (129537506): insulin receptor substrate 1 [K16172]
  ITGB5 (129537587): integrin beta-5 [K06588]
  FN1 (129537610): fibronectin isoform X1 [K05717]
  EPHA2 (129537851): ephrin type-A receptor 2 [K05103; EC 2.7.10.1]
  EIF4E2 (129537884): eukaryotic translation initiation factor 4E type 2 isoform X1 [K03259]
  GH1 (129537887): somatotropin [K05438]
  ITGA4 (129538089): integrin alpha-4 [K06483]
  ERBB4 (129538320): receptor tyrosine-protein kinase erbB-4 isoform X1 [K05085; EC 2.7.10.1]
  COL4A4 (129538374): collagen alpha-4(IV) chain isoform X1 [K06237]
  COL4A3 (129538376): collagen alpha-3(IV) chain isoform X1 [K06237]
  129538419: Bcl-2-like 1 (apoptosis regulator Bcl-X) [K04570]
  CREB1 (129538457): cyclic AMP-responsive element-binding protein 1 isoform X1 [K05870]
  G6PC2 (129538478): glucose-6-phosphatase 2 [K01084; EC 3.1.3.9]
  ITGB6 (129538496): integrin beta-6 isoform X1 [K06589]
  ITGA6 (129538654): integrin alpha-6 isoform X1 [K06485]
  ITGAV (129538673): integrin alpha-V isoform X1 [K06487]
  RXRA (129538974): retinoic acid receptor RXR-alpha isoform X1 [K08524]
  TGFA (129539010): protransforming growth factor alpha isoform X1 [K08774]
  YWHAQ (129539050): 14-3-3 protein theta [K16197]
  PKN3 (129539132): serine/threonine-protein kinase N3 isoform X1 [K23692; EC 2.7.11.13]
  TSC1 (129539141): hamartin isoform X1 [K07206]
  129539208: serine/threonine-protein phosphatase 2A catalytic subunit beta isoform-like [K04382; EC 3.1.3.16]
  RPS6KB1 (129539357): ribosomal protein S6 kinase beta-1 isoform X1 [K04688; EC 2.7.11.1]
  LAMC3 (129539573): laminin subunit gamma-3 isoform X1 [K06247]
  129539810: ras-related C3 botulinum toxin substrate 1-like [K04392]
  SOS1 (129539931): son of sevenless homolog 1 isoform X1 [K03099]
  EFNA4 (129540424): ephrin-A4 [K05462]
  PRKAA2 (129540466): 5'-AMP-activated protein kinase catalytic subunit alpha-2 isoform X1 [K07198; EC 2.7.11.31]
  ITGA10 (129540534): integrin alpha-10 isoform X1 [K06586]
  129540547: LOW QUALITY PROTEIN: cyclic AMP-dependent transcription factor ATF-4-like [K04374]
  CRTC2 (129540563): CREB-regulated transcription coactivator 2 isoform X1 [K16333]
  CREB3L4 (129540564): cyclic AMP-responsive element-binding protein 3-like protein 4 isoform X1 [K09048]
  THBS3 (129540703): thrombospondin-3 isoform X1 [K04659]
  IL6R (129540720): interleukin-6 receptor subunit alpha [K05055]
  ARTN (129540731): artemin isoform X1 [K25415]
  NTRK1 (129540753): high affinity nerve growth factor receptor [K03176; EC 2.7.10.1]
  CSF3R (129540790): granulocyte colony-stimulating factor receptor isoform X1 [K05061]
  PIK3R3 (129540801): phosphatidylinositol 3-kinase regulatory subunit gamma isoform X1 [K02649]
  COL9A2 (129540831): collagen alpha-2(IX) chain [K08131]
  LPAR3 (129540888): lysophosphatidic acid receptor 3 isoform X1 [K04294]
  EFNA3 (129540960): ephrin-A3 [K05462]
  EFNA1 (129541056): ephrin-A1 [K05462]
  YWHAE (129541281): 14-3-3 protein epsilon isoform X1 [K06630]
  NGF (129541318): beta-nerve growth factor isoform X1 [K02582]
  MCL1 (129541406): induced myeloid leukemia cell differentiation protein Mcl-1 [K02539]
  CSF1 (129541681): macrophage colony-stimulating factor 1 isoform X1 [K05453]
  PKN2 (129541704): serine/threonine-protein kinase N2 [K23691; EC 2.7.11.13]
  THEM4 (129541793): acyl-coenzyme A thioesterase THEM4 isoform X1 [K16339; EC 3.1.2.2]
  NRAS (129541808): GTPase NRas [K07828]
  JAK1 (129541821): tyrosine-protein kinase JAK1 [K11217; EC 2.7.10.2]
  COL6A3 (129541824): collagen alpha-3(VI) chain [K06238]
  FGF2 (129542296): LOW QUALITY PROTEIN: fibroblast growth factor 2 [K18497]
  IL2 (129542297): interleukin-2 [K05429]
  TLR2 (129542442): toll-like receptor 2 isoform X1 [K10159]
  YWHAH (129542447): 14-3-3 protein eta [K16198]
  129542474: serine/threonine-protein phosphatase 2A 55 kDa regulatory subunit B alpha isoform-like [K04354]
  MAPK1 (129542485): mitogen-activated protein kinase 1 [K04371; EC 2.7.11.24]
  OSM (129542740): oncostatin-M [K05418]
  PDGFC (129542873): platelet-derived growth factor C isoform X1 [K05450]
  TP53 (129543141): cellular tumor antigen p53 [K04451]
  VEGFA (129543220): vascular endothelial growth factor A [K05448]
  HSP90AB1 (129543247): heat shock protein HSP 90-beta [K04079]
  129543303: prolactin [K05439]
  129543305: prolactin [K05439]
  129543400: prolactin [K05439]
  129543410: prolactin [K05439]
  129543476: prolactin [K05439]
  PPP2R5D (129543513): serine/threonine-protein phosphatase 2A 56 kDa regulatory subunit delta isoform [K11584]
  CDKN1A (129543530): cyclin-dependent kinase inhibitor 1 [K06625]
  PIK3R6 (129543633): phosphoinositide 3-kinase regulatory subunit 6 [K21290]
  PIK3R5 (129543654): phosphoinositide 3-kinase regulatory subunit 5 isoform X1 [K21290]
  CCND3 (129543836): G1/S-specific cyclin-D3 [K10152]
  TNXB (129543838): tenascin-X isoform X1 [K06252]
  ATF6B (129543841): cyclic AMP-dependent transcription factor ATF-6 beta [K09049]
  CHAD (129544261): chondroadherin [K06248]
  COL1A1 (129544266): collagen alpha-1(I) chain [K06236]
  ITGA3 (129544270): integrin alpha-3 [K06482]
  NGFR (129544277): tumor necrosis factor receptor superfamily member 16 [K02583]
  ERBB2 (129544356): receptor tyrosine-protein kinase erbB-2 [K05083; EC 2.7.10.1]
  G6PC1 (129544453): glucose-6-phosphatase catalytic subunit 1 [K01084; EC 3.1.3.9]
  BRCA1 (129544459): breast cancer type 1 susceptibility protein isoform X1 [K10605; EC 2.3.2.27]
  G6PC3 (129544477): glucose-6-phosphatase 3 [K01084; EC 3.1.3.9]
  ITGA2B (129544490): integrin alpha-IIb isoform X1 [K06476]
  ITGB3 (129544525): LOW QUALITY PROTEIN: integrin beta-3 [K06493]
  RPTOR (129544632): LOW QUALITY PROTEIN: regulatory-associated protein of mTOR [K07204]
  ITGB4 (129544714): integrin beta-4 isoform X1 [K06525]
  GRB2 (129544725): growth factor receptor-bound protein 2 [K04364]
  PRKCA (129544793): protein kinase C alpha type isoform X1 [K02677; EC 2.7.11.13]
  CD19 (129545119): B-lymphocyte antigen CD19 [K06465]
  EPO (129545146): erythropoietin [K05437]
  TSC2 (129545260): tuberin isoform X1 [K07207]
  MLST8 (129545267): target of rapamycin complex subunit LST8 isoform X1 [K08266]
  PDPK1 (129545284): 3-phosphoinositide-dependent protein kinase 1 isoform X1 [K06276; EC 2.7.11.1]
  IL4R (129545473): interleukin-4 receptor subunit alpha [K05071]
  MAPK3 (129545501): mitogen-activated protein kinase 3 [K04371; EC 2.7.11.24]
  YWHAG (129545642): 14-3-3 protein gamma [K16198]
  GNB2 (129545675): guanine nucleotide-binding protein G(I)/G(S)/G(T) subunit beta-2 [K04537]
  RAC1 (129545763): ras-related C3 botulinum toxin substrate 1 isoform X1 [K04392]
  PDGFA (129545815): platelet-derived growth factor subunit A [K04359]
  FGF21 (129546182): fibroblast growth factor 21 [K22429]
  PPP2R1A (129546445): serine/threonine-protein phosphatase 2A 65 kDa regulatory subunit A alpha isoform [K03456]
  FLT3LG (129546548): fms-related tyrosine kinase 3 ligand isoform X1 [K05454]
  NTF4 (129546565): neurotrophin-4 [K12457]
  GYS1 (129546567): glycogen [starch] synthase, muscle [K00693; EC 2.4.1.11]
  AKT2 (129546814): RAC-beta serine/threonine-protein kinase [K04456; EC 2.7.11.1]
  CCNE1 (129546919): G1/S-specific cyclin-E1 isoform X1 [K06626]
  PHLPP2 (129546934): PH domain leucine-rich repeat-containing protein phosphatase 2 isoform X1 [K16340; EC 3.1.3.16]
  RBL2 (129547109): retinoblastoma-like protein 2 isoform X1 [K16332]
  PIK3CB (129547146): phosphatidylinositol 4,5-bisphosphate 3-kinase catalytic subunit beta isoform isoform X1 [K00922; EC 2.7.1.153]
  PPP2R3A (129547508): serine/threonine-protein phosphatase 2A regulatory subunit B'' subunit alpha isoform X1 [K11583]
  129547527: laminin, beta 2 [K06243]
  RAF1 (129547721): RAF proto-oncogene serine/threonine-protein kinase isoform X1 [K04366; EC 2.7.11.1]
  LAMB2 (129547827): laminin subunit beta-2 isoform X1 [K06243]
  MAGI1 (129547993): membrane-associated guanylate kinase, WW and PDZ domain-containing protein 1 isoform X1 [K05631]
  ITGA9 (129548149): integrin alpha-9 [K06585]
  EGFR (129548207): epidermal growth factor receptor isoform X1 [K04361; EC 2.7.10.1]
  FGF19 (129548328): fibroblast growth factor 19 [K22603]
  INS (129548407): insulin [K04526]
  CHRM1 (129548449): muscarinic acetylcholine receptor M1 [K04129]
  HRAS (129548597): GTPase HRas isoform X1 [K02833]
  IGF2 (129548638): insulin-like growth factor II isoform X1 [K13769]
  FGF3 (129548662): fibroblast growth factor 3 [K04358]
  FGF4 (129548663): fibroblast growth factor 4 [K04358]
  CCND1 (129548664): G1/S-specific cyclin-D1 [K04503]
  RPS6KB2 (129548695): ribosomal protein S6 kinase beta-2 [K04688; EC 2.7.11.1]
  RELA (129548767): transcription factor p65 [K04735]
  COL6A2 (129548784): collagen alpha-2(VI) chain isoform X1 [K06238]
  PPP2R5B (129548796): serine/threonine-protein phosphatase 2A 56 kDa regulatory subunit beta isoform isoform X1 [K11584]
  BAD (129548816): bcl2-associated agonist of cell death [K02158]
  VEGFB (129548822): vascular endothelial growth factor B isoform X1 [K16858]
  COL6A1 (129548841): collagen alpha-1(VI) chain [K06238]
  GNG3 (129548858): guanine nucleotide-binding protein G(I)/G(S)/G(O) subunit gamma-3 [K04540]
  FGF20 (129549223): fibroblast growth factor 20 [K04358]
  ANGPT2 (129549280): angiopoietin-2 isoform X1 [K05466]
  VEGFC (129549287): vascular endothelial growth factor C [K05449]
  PPP2CB (129549379): serine/threonine-protein phosphatase 2A catalytic subunit beta isoform [K04382; EC 3.1.3.16]
  COL6A6 (129549388): collagen alpha-6(VI) chain [K06238]
  COL6A5 (129549397): collagen alpha-5(VI) chain [K06238]
  EIF4EBP1 (129549398): eukaryotic translation initiation factor 4E-binding protein 1 [K07205]
  FGFR1 (129549407): fibroblast growth factor receptor 1 isoform X1 [K04362; EC 2.7.10.1]
  IKBKB (129549430): inhibitor of nuclear factor kappa-B kinase subunit beta [K07209; EC 2.7.11.10]
  129549628: LOW QUALITY PROTEIN: uncharacterized protein LOC129549628 [K04079]
  LAMA1 (129549633): LOW QUALITY PROTEIN: laminin subunit alpha-1 [K05637]
  LAMA3 (129549727): LOW QUALITY PROTEIN: laminin subunit alpha-3 [K06240]
  PHLPP1 (129549900): PH domain leucine-rich repeat-containing protein phosphatase 1 [K16340; EC 3.1.3.16]
  BCL2 (129549902): apoptosis regulator Bcl-2 isoform X1 [K02161]
  TCL1A (129550096): T-cell leukemia/lymphoma protein 1A [K10167]
  IGF1R (129550230): insulin-like growth factor 1 receptor isoform X1 [K05087; EC 2.7.10.1]
  PPP2R3C (129550514): serine/threonine-protein phosphatase 2A regulatory subunit B'' subunit gamma [K11583]
  129550533: Ras homolog enriched in brain [K07208]
  129550661: LOW QUALITY PROTEIN: heat shock protein HSP 90-beta-like [K04079]
  PPP2R5C (129550662): serine/threonine-protein phosphatase 2A 56 kDa regulatory subunit gamma isoform isoform X1 [K11584]
  HSP90AA1 (129550665): heat shock protein HSP 90-alpha [K04079]
  AKT1 (129550706): RAC-alpha serine/threonine-protein kinase [K04456; EC 2.7.11.1]
  129551009: 14-3-3 protein zeta/delta-like [K16197]
  129551017: cyclin-dependent kinase 2-like [K02206; EC 2.7.11.22]
  TNR (129551066): tenascin-R [K06252]
  TNN (129551067): tenascin-N [K06252]
  FASLG (129551094): tumor necrosis factor ligand superfamily member 6 [K04389]
  LAMB3 (129551233): laminin subunit beta-3 [K06244]
  PPP2R5A (129551253): serine/threonine-protein phosphatase 2A 56 kDa regulatory subunit alpha isoform [K11584]
  LAMC2 (129551301): laminin subunit gamma-2 isoform X1 [K06246]
  LAMC1 (129551306): laminin subunit gamma-1 [K05635]
  CASP9 (129551377): caspase-9 [K04399; EC 3.4.22.62]
  129551411: small subunit ribosomal protein S6e [K02991]
  GNB1 (129551433): guanine nucleotide-binding protein G(I)/G(S)/G(T) subunit beta-1 [K04536]
  PIK3CD (129551508): phosphatidylinositol 4,5-bisphosphate 3-kinase catalytic subunit delta isoform isoform X1 [K00922; EC 2.7.1.153]
  MTOR (129551531): serine/threonine-protein kinase mTOR isoform X1 [K07203; EC 2.7.11.1]
  AKT3 (129551602): RAC-gamma serine/threonine-protein kinase isoform X1 [K04456; EC 2.7.11.1]
  GNGT1 (129552025): guanine nucleotide-binding protein G(T) subunit gamma-T1 isoform X1 [K04548]
  CDK6 (129552220): cyclin-dependent kinase 6 [K02091; EC 2.7.11.22]
  COL1A2 (129552228): collagen alpha-2(I) chain [K06236]
  ITGB8 (129552289): integrin beta-8 isoform X1 [K06591]
  HGF (129552336): hepatocyte growth factor isoform X1 [K05460]
  MAGI2 (129552348): membrane-associated guanylate kinase, WW and PDZ domain-containing protein 2 isoform X1 [K05629]
  RELN (129552370): reelin [K06249; EC 3.4.21.-]
  PIK3CG (129552393): phosphatidylinositol 4,5-bisphosphate 3-kinase catalytic subunit gamma isoform isoform X1 [K21289; EC 2.7.1.153]
  LAMB1 (129552404): laminin subunit beta-1 [K05636]
  LAMB4 (129552406): LOW QUALITY PROTEIN: laminin subunit beta-4 [K06245]
  MET (129552423): hepatocyte growth factor receptor isoform X1 [K05099; EC 2.7.10.1]
  CREB5 (129552502): cyclic AMP-responsive element-binding protein 5 isoform X1 [K09047]
  IFNAR2 (129552638): interferon receptor 2 [K05131]
  CHRM2 (129552682): muscarinic acetylcholine receptor M2 [K04130]
  CREB3L2 (129552685): cyclic AMP-responsive element-binding protein 3-like protein 2 isoform X1 [K09048]
  NOS3 (129552779): nitric oxide synthase, endothelial [K13242; EC 1.14.13.39]
  RHEB (129552798): GTP-binding protein Rheb [K07208]
  FGF18 (129553142): fibroblast growth factor 18 [K04358]
  PIK3R1 (129553207): phosphatidylinositol 3-kinase regulatory subunit alpha [K02649]
  ITGA2 (129553269): integrin alpha-2 isoform X1 [K06481]
  ITGA1 (129553271): integrin alpha-1 [K06480]
  FGF10 (129553277): fibroblast growth factor 10 [K04358]
  GHR (129553292): growth hormone receptor isoform X1 [K05080]
  PRKAA1 (129553297): 5'-AMP-activated protein kinase catalytic subunit alpha-1 [K07198; EC 2.7.11.31]
  OSMR (129553307): oncostatin-M-specific receptor subunit beta isoform X1 [K05057]
  GDNF (129553310): glial cell line-derived neurotrophic factor isoform X1 [K05452]
  IL7R (129553320): interleukin-7 receptor subunit alpha isoform X1 [K05072]
  PRLR (129553323): prolactin receptor [K05081]
  PDGFD (129554238): platelet-derived growth factor D isoform X1 [K05450]
  PPP2R1B (129554318): serine/threonine-protein phosphatase 2A 65 kDa regulatory subunit A beta isoform [K03456]
  BDNF (129554712): brain-derived neurotrophic factor [K04355]
  CREB3L1 (129554794): cyclic AMP-responsive element-binding protein 3-like protein 1 isoform X1 [K09048]
  129554914: ras-related C3 botulinum toxin substrate 1-like [K04392]
  GNG4 (129555099): guanine nucleotide-binding protein G(I)/G(S)/G(O) subunit gamma-4 [K04541]
  129555231: 14-3-3 protein theta-like [K16197]
  FGFR2 (129555293): fibroblast growth factor receptor 2 isoform X1 [K05093; EC 2.7.10.1]
  CHUK (129555451): inhibitor of nuclear factor kappa-B kinase subunit alpha isoform X1 [K04467; EC 2.7.11.10]
  PIK3AP1 (129555501): phosphoinositide 3-kinase adapter protein 1 [K12230]
  PTEN (129555578): phosphatidylinositol 3,4,5-trisphosphate 3-phosphatase and dual-specificity protein phosphatase PTEN [K01110; EC 3.1.3.16, 3.1.3.48, 3.1.3.67]
  PCK1 (129555628): phosphoenolpyruvate carboxykinase, cytosolic [GTP] [K01596; EC 4.1.1.32]
  DDIT4 (129555732): DNA damage-inducible transcript 4 protein [K08270]
  SGK2 (129555819): serine/threonine-protein kinase Sgk2 [K13303; EC 2.7.11.1]
  RET (129555834): proto-oncogene tyrosine-protein kinase receptor Ret [K05126; EC 2.7.10.1]
  FGF8 (129555960): fibroblast growth factor 8 [K04358]
  129555980: eukaryotic translation initiation factor 4E type 1B-like [K03259]
  LPAR6 (129556265): lysophosphatidic acid receptor 6 [K04273]
  FLT1 (129556364): vascular endothelial growth factor receptor 1 [K05096; EC 2.7.10.1]
  FGF9 (129556389): fibroblast growth factor 9 [K04358]
  COL4A2 (129556509): collagen alpha-2(IV) chain [K06237]
  COL4A1 (129556510): collagen alpha-1(IV) chain [K06237]
  FLT3 (129556612): receptor-type tyrosine-protein kinase FLT3 [K05092; EC 2.7.10.1]
  IL2RA (129556783): interleukin-2 receptor subunit alpha isoform X1 [K05068]
  CREB3 (129556793): cyclic AMP-responsive element-binding protein 3 isoform X1 [K09048]
  PPP2R2A (129556913): serine/threonine-protein phosphatase 2A 55 kDa regulatory subunit B alpha isoform isoform X1 [K04354]
  NTRK2 (129556974): BDNF/NT-3 growth factors receptor [K04360; EC 2.7.10.1]
  LPAR1 (129557044): lysophosphatidic acid receptor 1 [K04289]
  129557109: interferon alpha [K05414]
  129557110: interferon beta [K05415]
  129557111: interferon alpha [K05414]
  SYK (129557183): tyrosine-protein kinase SYK [K05855; EC 2.7.10.2]
  TNC (129557201): tenascin isoform X1 [K06252]
  TLR4 (129557207): toll-like receptor 4 [K10160]
  129557266: interferon alpha [K05414]
  129557270: interferon alpha [K05414]
  129557271: interferon alpha [K05414]
  129557272: interferon alpha [K05414]
  129557274: interferon alpha [K05414]
  129557279: interferon alpha [K05414]
  129557285: interferon alpha [K05414]
  129557286: interferon alpha [K05414]
  129557288: interferon beta [K05415]
  129557307: interferon beta [K05415]
  129557308: interferon beta [K05415]
  FGF17 (129557346): fibroblast growth factor 17 [K04358]
  ITGB1 (129557511): integrin beta-1 isoform X1 [K05719]
  TEK (129557527): angiopoietin-1 receptor isoform X1 [K05121; EC 2.7.10.1]
  RPS6 (129557554): 40S ribosomal protein S6 [K02991]
  JAK2 (129557601): tyrosine-protein kinase JAK2 [K04447; EC 2.7.10.2]
  COMP (129558012): cartilage oligomeric matrix protein [K04659]
  INSR (129558099): insulin receptor isoform X1 [K04527; EC 2.7.10.1]
  ITGA8 (129558269): integrin alpha-8 isoform X1 [K06584]
  PDGFRB (129558396): platelet-derived growth factor receptor beta isoform X1 [K05089; EC 2.7.10.1]
  PPP2CA (129558414): serine/threonine-protein phosphatase 2A catalytic subunit alpha isoform [K04382; EC 3.1.3.16]
  129558417: eukaryotic translation initiation factor 4E-like [K03259]
  GNG14 (129558470): putative guanine nucleotide-binding protein G(I)/G(S)/G(O) subunit gamma-14 [K04347]
  PKN1 (129558503): serine/threonine-protein kinase N1 isoform X1 [K06071; EC 2.7.11.13]
  MAP2K2 (129558523): dual specificity mitogen-activated protein kinase kinase 2 [K04369; EC 2.7.12.2]
  STK11 (129558567): serine/threonine-protein kinase STK11 isoform X1 [K07298; EC 2.7.11.1]
  IL4 (129558702): interleukin-4 [K05430]
  EFNA5 (129558723): ephrin-A5 isoform X1 [K05462]
  129558732: interleukin 3 [K04736]
  EIF4E1B (129558881): eukaryotic translation initiation factor 4E type 1B [K03259]
  CREB3L3 (129559023): cyclic AMP-responsive element-binding protein 3-like protein 3 [K09048]
  FGF22 (129559049): fibroblast growth factor 22 isoform X1 [K04358]
  EFNA2 (129559061): ephrin-A2 isoform X1 [K05462]
  LPAR2 (129559073): lysophosphatidic acid receptor 2 [K04291]
  PPP2R2B (129559074): serine/threonine-protein phosphatase 2A 55 kDa regulatory subunit B beta isoform [K04354]
  CDC37 (129559133): hsp90 co-chaperone Cdc37 isoform X1 [K09554]
  PIK3R2 (129559156): phosphatidylinositol 3-kinase regulatory subunit beta [K02649]
  FLT4 (129559190): vascular endothelial growth factor receptor 3 isoform X1 [K05097; EC 2.7.10.1]
  NRTN (129559221): neurturin [K25414]
  PSPN (129559238): persephin [K25416]
  EPOR (129559251): erythropoietin receptor isoform X1 [K05079]
  FGFR4 (129559284): fibroblast growth factor receptor 4 [K05095; EC 2.7.10.1]
  JAK3 (129559327): tyrosine-protein kinase JAK3 isoform X1 [K11218; EC 2.7.10.2]
  FGF1 (129559536): fibroblast growth factor 1 [K18496]
  CSF1R (129559582): macrophage colony-stimulating factor 1 receptor [K05090; EC 2.7.10.1]
  ANGPT1 (129559853): angiopoietin-1 isoform X1 [K05465]
  YWHAZ (129559874): 14-3-3 protein zeta/delta [K16197]
  PTK2 (129559901): focal adhesion kinase 1 isoform X1 [K05725; EC 2.7.10.2]
  MYC (129560340): myc proto-oncogene protein [K04377]
  IL7 (129560364): interleukin-7 isoform X1 [K05431]
  CCNE2 (129560436): G1/S-specific cyclin-E2 isoform X1 [K06626]
  SGK3 (129560443): serine/threonine-protein kinase Sgk3 [K13304; EC 2.7.11.1]
  129560523: CREB-regulated transcription coactivator 2 [K16333]
  LAMA4 (129560680): laminin subunit alpha-4 isoform X1 [K06241]
  COL9A1 (129560944): collagen alpha-1(IX) chain [K08131]
  THBS2 (129561006): thrombospondin-2 [K04659]
  MYB (129561012): transcriptional activator Myb isoform X1 [K09420]
  SGK1 (129561018): serine/threonine-protein kinase Sgk1 isoform X1 [K13302; EC 2.7.11.1]
  FOXO3 (129561025): forkhead box protein O3 [K09408]
  COL9A3 (129561184): collagen alpha-3(IX) chain [K08131]
  LAMA2 (129561261): laminin subunit alpha-2 [K05637]
  LAMA5 (129561272): laminin subunit alpha-5 isoform X1 [K06240]
  IBSP (129561563): bone sialoprotein 2 [K06253]
  EIF4E (129561564): eukaryotic translation initiation factor 4E isoform X1 [K03259]
  EREG (129561639): proepiregulin [K09784]
  EGF (129561712): LOW QUALITY PROTEIN: pro-epidermal growth factor [K04357]
  KDR (129561762): vascular endothelial growth factor receptor 2 isoform X1 [K05098; EC 2.7.10.1]
  ANGPT4 (129561848): angiopoietin-4 [K05467]
  GSK3B (129561928): glycogen synthase kinase-3 beta isoform X1 [K03083; EC 2.7.11.26]
  FGFR3 (129561939): fibroblast growth factor receptor 3 isoform X1 [K05094; EC 2.7.10.1]
  KIT (129561998): mast/stem cell growth factor receptor Kit isoform X1 [K05091; EC 2.7.10.1]
  SPP1 (129562034): osteopontin [K06250]
  BCL2L1 (129562040): bcl-2-like protein 1 [K04570]
  AREG (129562045): amphiregulin [K09782]
  PPP2R2C (129562057): protein phosphatase 2, regulatory subunit B, gamma [K04354]
  FGF5 (129562082): fibroblast growth factor 5 [K04358]
  PDGFRA (129562088): platelet-derived growth factor receptor alpha [K04363; EC 2.7.10.1]
  NFKB1 (129562101): nuclear factor NF-kappa-B p105 subunit isoform X1 [K02580]
  129562125: cyclin-dependent kinase 2-like [K02206; EC 2.7.11.22]
  THBS1 (129562363): thrombospondin-1 isoform X1 [K16857]
  MAP2K1 (129562372): dual specificity mitogen-activated protein kinase kinase 1 isoform X1 [K04368; EC 2.7.12.2]
  GNB5 (129562435): guanine nucleotide-binding protein subunit beta-5 [K04539]
  FGF7 (129562501): fibroblast growth factor 7 [K04358]
  THBS4 (129562544): thrombospondin-4 isoform X1 [K04659]
  SOS2 (129562678): son of sevenless homolog 2 [K03099]
  PCK2 (129563025): phosphoenolpyruvate carboxykinase [GTP], mitochondrial isoform X1 [K01596; EC 4.1.1.32]
  F2R (129563109): proteinase-activated receptor 1 [K03914]
  PGF (129563157): placenta growth factor isoform X1 [K16859]
  ITGA11 (129563190): integrin alpha-11 [K06587]
  PPP2R5E (129563521): serine/threonine-protein phosphatase 2A 56 kDa regulatory subunit epsilon isoform isoform X1 [K11584]
  129563803: serine/threonine-protein phosphatase 2A 65 kDa regulatory subunit A alpha isoform-like [K03456]
  129563804: serine/threonine-protein phosphatase 2A 65 kDa regulatory subunit A alpha isoform-like [K03456]
  YWHAB (129564046): 14-3-3 protein beta/alpha [K16197]
  IKBKG (129564146): NF-kappa-B essential modulator isoform X1 [K07210]
  129564222: serine/threonine-protein phosphatase 2A catalytic subunit alpha isoform-like [K04382; EC 3.1.3.16]
  COL4A6 (129564249): collagen alpha-6(IV) chain isoform X1 [K06237]
  VEGFD (129564310): vascular endothelial growth factor D isoform X1 [K05449]
  COL4A5 (129564349): collagen alpha-5(IV) chain [K06237]
  IL2RG (129564419): cytokine receptor common subunit gamma [K05070]
  PPP2R3B (129564509): serine/threonine-protein phosphatase 2A regulatory subunit B'' subunit beta isoform X1 [K11583]
  IL3RA (129564539): interleukin-3 receptor subunit alpha [K04737]

[Compounds on the reference map, across all species]
AMP; Nitric oxide; 1-Phosphatidyl-D-myo-inositol 4,5-bisphosphate; Phosphatidylinositol-3,4,5-trisphosphate

Name of this pathway: PI3K-Akt signaling pathway - Moschus berezovskii (Chinese forest musk deer)
KEGG pathway mbez04151
Class: Environmental Information Processing > Signal transduction

The phosphatidylinositol 3' -kinase(PI3K)-Akt signaling pathway is activated by many types of cellular stimuli or toxic insults and regulates fundamental cellular functions such as transcription, translation, proliferation, growth, and survival. The binding of growth factors to their receptor tyrosine kinase (RTK) or G protein-coupled receptors (GPCR) stimulates class Ia and Ib PI3K isoforms, respectively. PI3K catalyzes the production of phosphatidylinositol-3,4,5-triphosphate (PIP3) at the cell membrane. PIP3 in turn serves as a second messenger that helps to activate Akt. Once active, Akt can control key cellular processes by phosphorylating substrates involved in apoptosis, protein synthesis, metabolism, and cell cycle.

[Related pathways]
  Glycolysis / Gluconeogenesis; MAPK signaling pathway; ErbB signaling pathway; Chemokine signaling pathway; NF-kappa B signaling pathway; FoxO signaling pathway; Cell cycle; p53 signaling pathway; mTOR signaling pathway; Apoptosis; VEGF signaling pathway; Focal adhesion; Toll-like receptor signaling pathway; JAK-STAT signaling pathway; B cell receptor signaling pathway; Insulin signaling pathway
